GMP biosynthesis in Neotamlana sedimentorum

Class: Purine metabolism. Proteins placed by automatic annotation (unreviewed entries).

Sub-pathway: GMP from XMP (L-Gln route)
Step 1 of 1: GMP synthase (glutamine-hydrolyzing) (EC 6.3.5.2). Genes: guaA (PW52_14765, A0A0D7W222)
  XMP + L-glutamine + ATP + H2O = GMP + L-glutamate + AMP + diphosphate + 2 H(+) [RHEA:11680]
